MapMan bin: Cell cycle organisation > organelle division > plastid division > FtsZ prokaryotic-tubulin filaments > component FtsZ2
Species: Oropetium thomaeum
Database: MapMan bin assignment (PLAZA 5.0)
Identifier: 13.6.1.1.2
Parent bin: Cell cycle organisation > organelle division > plastid division > FtsZ prokaryotic-tubulin filaments

Genes assigned to this bin (2):
- Ot_Chr2_g17644
- Ot_Chr5_g04956
